Hydrogen sulfide biosynthesis in Mycobacterium kumamotonense

Class: Sulfur metabolism. Proteins placed by automatic annotation (unreviewed entries).

Sub-pathway: sulfite from sulfate
Step 1 of 3: sulfate adenylyltransferase (EC 2.7.7.4). Genes: cysD (ACT18_15010, A0A1B8SDV8)
  sulfate + ATP + H(+) = adenosine 5'-phosphosulfate + diphosphate [RHEA:18133]
Step 1 of 3: sulfate adenylyltransferase (EC 2.7.7.4); adenylyl-sulfate kinase (EC 2.7.1.25). Genes: cysN (ACT18_15005, A0A1B8SE14)
  sulfate + ATP + H(+) = adenosine 5'-phosphosulfate + diphosphate [RHEA:18133]
  adenosine 5'-phosphosulfate + ATP = 3'-phosphoadenylyl sulfate + ADP + H(+) [RHEA:24152]
